EMBL GEMs Rhodococcus triatomae BKS 15 14: Energy Metabolism
Organism: Rhodococcus triatomae BKS 15 14
3 reactions and 3 genes.
The model file names no subsystems; reactions are grouped by the subsystem or pathway that their identifiers have in BiGG, VMH, KEGG or MetaCyc, so a group may be only a fragment of its pathway.

1. Succinate dehydrogenase cytochrome b
   FADH2 + Ubiquinone → FAD + Ubiquinol  (cytosol)
   Genes: WP_007537366.1

2. Rubredoxin oxidoreductase
   NADH + 2 Rubredoxin oxidized → H+ + NAD+ + 2 Rubredoxin reduced  (cytosol)
   Genes: WP_007529084.1 and WP_007537977.1

3. Rubredoxin oxygen reductase
   4 H+ + O2 + 4 Rubredoxin reduced → 2 H2O + 4 Rubredoxin oxidized  (cytosol)